Organism: Homo sapiens
Evidence: text mining, prediction, high-throughput screens or automatic expansion of pathway diagrams; not curated as such by hand

Text-mined or predicted regulation:
1. DNMT1 (DNA (cytosine-5)-methyltransferase 1) induces transcription of [this gene product] [ExTRI; PMID 12417732, 16329111, 22905112]
2. CXXC1 (CXXC-type zinc finger protein 1) induces transcription of [this gene product] [ExTRI; PMID 20139074]
3. DNMT3A (DNA (cytosine-5)-methyltransferase 3A) induces transcription of [this gene product] [ExTRI; PMID 12417732]
4. HIF1A (Hypoxia-inducible factor 1-alpha) induces transcription of [this gene product] [ExTRI; PMID 18337454]
5. HOXA1 (Homeobox protein Hox-A1) induces transcription of [this gene product] [ExTRI; PMID 18512762]
6. JDP2 (Jun dimerization protein 2) induces transcription of [this gene product] [ExTRI; PMID 20139074]
7. JUN (Transcription factor Jun) induces transcription of [this gene product] [ExTRI, RegNetwork, TRED, DoRothEA confidence D; PMID 2826241]
8. LMO2 (Rhombotin-2) induces transcription of [this gene product] [ExTRI; PMID 7544155]
9. NFE2L2 (Nuclear factor erythroid 2-related factor 2) induces transcription of [this gene product] [ExTRI; PMID 24462598]
10. SPI1 (Transcription factor PU.1) induces transcription of [this gene product] [ExTRI; PMID 20139074]
11. TFCP2 (Alpha-globin transcription factor CP2) induces transcription of [this gene product] [ExTRI; PMID 11844796]
12. ZNF410 (Zinc finger protein 410) induces transcription of [this gene product] [ExTRI; PMID 8360257]
13. Transcription factors without a cited paper, each regulates transcription of [this gene product]: E2F1, TFAP2A [RegNetwork, TRED, DoRothEA confidence D]; E2F4, FOXA1, MITF, TFAP2C [PAZAR, DoRothEA confidence D]; MYC [ARACNe-GTEx, RegNetwork, TRED, DoRothEA confidence D]; SUZ12 [ENCODE-proximal]

Target: MT1A
Identifier: P04731
Protein name: Metallothionein-1A